Pathway: Glycerophospholipid metabolism - Oncorhynchus gorbuscha (pink salmon)
KEGG pathway ogo00564
Organism: Oncorhynchus gorbuscha (pink salmon) (Eukaryotes > Animals > Fishes > other Teleostei)
Genes are placed on KEGG's reference pathway by orthology. The organism may not use every step.
Class: Metabolism > Lipid metabolism

[Phosphatidylcholine (PC) biosynthesis, choline => PC (module M00090, complete in this genome)]
Step 1: Choline => Choline phosphate. ATP + Choline <=> ADP + Choline phosphate (R01021, EC 2.7.1.32). Catalysed by choline/ethanolamine kinase: 124000739, chkb (124035896), chka (124036949).
Step 2: Choline phosphate => CDP-choline. CTP + Choline phosphate <=> Diphosphate + CDP-choline (R01890, EC 2.7.7.15). Catalysed by choline-phosphate cytidylyltransferase: 123991229, 123994807, 124006591, 124006837, 124010026, 124039477, 124041992.
Step 3: CDP-choline => Phosphatidylcholine. CDP-choline + 1,2-Diacyl-sn-glycerol <=> CMP + Phosphatidylcholine (R01321, EC 2.7.8.2). Catalysed by diacylglycerol cholinephosphotransferase: 123994494, 124013742; choline/ethanolamine phosphotransferase: 124003402, 124028776, 124031868, 124046188.

[Phosphatidylcholine (PC) biosynthesis, PE => PC (module M00091, complete in this genome)]
Step 1: Phosphatidylethanolamine => Phosphatidyl-N-methylethanolamine. S-Adenosyl-L-methionine + Phosphatidylethanolamine <=> S-Adenosyl-L-homocysteine + Phosphatidyl-N-methylethanolamine (R02056, EC 2.1.1.17). Catalysed by phosphatidylethanolamine/phosphatidyl-N-methylethanolamine N-methyltransferase: pemt (124048218).
Step 2: Phosphatidyl-N-methylethanolamine => Phosphatidyl-N-dimethylethanolamine. S-Adenosyl-L-methionine + Phosphatidyl-N-methylethanolamine <=> S-Adenosyl-L-homocysteine + Phosphatidyl-N-dimethylethanolamine (R03424, EC 2.1.1.71). Catalysed by phosphatidylethanolamine/phosphatidyl-N-methylethanolamine N-methyltransferase: pemt.
Step 3: Phosphatidyl-N-dimethylethanolamine => Phosphatidylcholine. S-Adenosyl-L-methionine + Phosphatidyl-N-dimethylethanolamine <=> S-Adenosyl-L-homocysteine + Phosphatidylcholine (R01320, EC 2.1.1.71). Catalysed by phosphatidylethanolamine/phosphatidyl-N-methylethanolamine N-methyltransferase: pemt.

[Phosphatidylethanolamine (PE) biosynthesis, ethanolamine => PE (module M00092, complete in this genome)]
Step 1: Ethanolamine => Ethanolamine phosphate. ATP + Ethanolamine <=> ADP + Ethanolamine phosphate (R01468, EC 2.7.1.82). Catalysed by ethanolamine kinase: 123994603, 124004344, 124013645, 124031348, zgc:113516 (124039493); choline/ethanolamine kinase: 124000739, chkb, chka.
Step 2: Ethanolamine phosphate => CDP-ethanolamine. CTP + Ethanolamine phosphate <=> Diphosphate + CDP-ethanolamine (R02038, EC 2.7.7.14). Catalysed by ethanolamine-phosphate cytidylyltransferase: 124002755, 124018948, 124019157, 124027610.
Step 3: CDP-ethanolamine => Phosphatidylethanolamine. CDP-ethanolamine + 1,2-Diacyl-sn-glycerol <=> CMP + Phosphatidylethanolamine (R02057, EC 2.7.8.1). Catalysed by ethanolaminephosphotransferase: selenoi (123990449); choline/ethanolamine phosphotransferase: 124003402, 124028776, 124031868, 124046188.

[Phosphatidylethanolamine (PE) biosynthesis, PA => PS => PE (module M00093, partly present)]
Step 1: Phosphatidate => CDP-diacylglycerol. CTP + Phosphatidate <=> Diphosphate + CDP-diacylglycerol (R01799, EC 2.7.7.41). Catalysed by phosphatidate cytidylyltransferase: 124034160, 124034710, 124034965, 124036487.
Step 2: CDP-diacylglycerol => Phosphatidylserine. Reaction R01800. No gene is listed for this step.
Step 3: Phosphatidylserine => Phosphatidylethanolamine. Phosphatidylserine <=> Phosphatidylethanolamine + CO2 (R02055, EC 4.1.1.65). Catalysed by phosphatidylserine decarboxylase: pisd (124006946), 124049070.

[Further reactions]
- Choline => Acetylcholine. Acetyl-CoA + Choline <=> CoA + Acetylcholine (R01023, EC 2.3.1.6). Catalysed by choline O-acetyltransferase: 124037291, 124039388.
- Acetylcholine => Choline. Acetylcholine + H2O <=> Choline + Acetate (R01026, EC 3.1.1.7). Catalysed by acetylcholinesterase: 123994775, 124008635, ache (124014261).
- Choline phosphate => Choline. Choline phosphate + H2O <=> Choline + Orthophosphate (R06871, EC 3.1.3.75). Catalysed by phosphoethanolamine/phosphocholine phosphatase: 124000605, 124016138, 124048412.
- Phosphatidylcholine => Phosphatidate. Phosphatidylcholine + H2O <=> Phosphatidate + Choline (R01310, EC 3.1.4.4). Catalysed by phospholipase D1/2: 123991271, 123999306, 124009812, 124010516; phospholipase D3/4: 123993019, 124001823, 124005800, 124046408.
- Phosphatidate => 1,2-Diacyl-sn-glycerol. Phosphatidate + H2O <=> 1,2-Diacyl-sn-glycerol + Orthophosphate (R02239, EC 3.1.3.4). Catalysed by phospholipid phosphatase: 123996856, 123997440, 123999250, 124007769, 124009597, 124010874, 124015477, 124019132, 124027541, 124034099, 124035268, 124037684, plpp3 (124037825), 124041711; phosphatidate phosphatase LPIN: 123991079, 124001784, 124002584, 124016965, 124027315, 124039784; diacylglycerol diphosphate phosphatase / phosphatidate phosphatase: 124030306, 124033264, 124040832, 124047762.
- 1,2-Diacyl-sn-glycerol => Phosphatidate. ATP + 1,2-Diacyl-sn-glycerol <=> ADP + Phosphatidate (R02240, EC 2.7.1.107). Catalysed by diacylglycerol kinase (ATP): 123993320, dgki (123994652), 123994821, 123998125, 124004233, 124004287, 124005609, 124008531, 124010988, si:dkey-172j4.3 (124013672), 124014595, 124015767, 124032151, 124033919, 124035890, dgkzb (124039977), 124043838, dgkg (124043981), 124044235, 124045965, 124048018.
- Phosphatidylcholine => 1-Acyl-sn-glycero-3-phosphocholine. Phosphatidylcholine + H2O <=> 1-Acyl-sn-glycero-3-phosphocholine + Fatty acid (R01315, EC 3.1.1.4). Catalysed by secretory phospholipase A2: proca1 (123993972), 123998599, pla2g3 (123999841), 124003358, 124005993, 124013097, 124015103, 124015909, 124019902, 124019906, 124025128, 124025155, 124033305, 124034403, 124034404, 124036203, pla2g12b (124047525); phospholipase B1, membrane-associated: 123990933, si:dkey-177p2.18 (123991661), 123995346, 124019750; cytosolic phospholipase A2: pla2g4ab (123997045), 124007742, 124008098, 124008100, 124037999, pla2g4f.1 (124038722), 124040975, 124041303; calcium-independent phospholipase A2: 124002695; HRAS-like suppressor 3: 123993612, 123993613, 123994157, plaat1l (124001857), 124006746, 124010538, 124046756.
- 1-Acyl-sn-glycero-3-phosphocholine => Phosphatidylcholine. Acyl-CoA + 1-Acyl-sn-glycero-3-phosphocholine <=> CoA + Phosphatidylcholine (R01318, EC 2.3.1.23). Catalysed by lysophosphatidylcholine acyltransferase / lyso-PAF acetyltransferase: lpcat1 (124012893), 124027692, 124033573, 124035550, 124043326; lysophospholipid acyltransferase: 124007786, 124014101; lysophospholipid acyltransferase 5: 123997564, 124006388.
- Phosphatidylcholine => 2-Acyl-sn-glycero-3-phosphocholine. Phosphatidylcholine + H2O <=> 2-Acyl-sn-glycero-3-phosphocholine + Fatty acid (R01316, EC 3.1.1.32). Catalysed by HRAS-like suppressor 3: 123993612, 123993613, 123994157, plaat1l, 124006746, 124010538, 124046756.
- Phosphatidylcholine => 1-Acyl-sn-glycero-3-phosphocholine. Phosphatidylcholine + Sterol <=> 1-Acyl-sn-glycero-3-phosphocholine + Steryl ester (R02114, EC 2.3.1.43). Catalysed by lecithin-cholesterol acyltransferase: lcat (124038056), 124044025.
- 1-Acyl-sn-glycero-3-phosphocholine => sn-Glycero-3-phosphocholine. 1-Acyl-sn-glycero-3-phosphocholine + H2O <=> sn-Glycero-3-phosphocholine + Fatty acid (R02746, EC 3.1.1.5). Catalysed by lysophospholipase I: 124039775; lysophospholipase III: 123999641, 124038033; phospholipase B1, membrane-associated: 123990933, si:dkey-177p2.18, 123995346, 124019750; lysophospholipid hydrolase: 124004312, 124007545, 124016365, 124034125, 124036522.
- sn-Glycero-3-phosphocholine => sn-Glycerol 3-phosphate + Choline. sn-Glycero-3-phosphocholine + H2O <=> Choline + sn-Glycerol 3-phosphate (R01030, EC 3.1.4.2). Catalysed by glycerophosphocholine phosphodiesterase GPCPD1: 123991001, 123995276.
- sn-Glycerol 3-phosphate <=> Glycerone phosphate. sn-Glycerol 3-phosphate + NAD+ <=> Glycerone phosphate + NADH + H+ (R00842, EC 1.1.1.8). Catalysed by glycerol-3-phosphate dehydrogenase (NAD+): 124003187, 124007942, 124010541, 124022882, 124030310, 124031735, 124045713.
- Glycerone phosphate => Acylglycerone phosphate. Acyl-CoA + Glycerone phosphate <=> CoA + Acylglycerone phosphate (R01013, EC 2.3.1.42). Catalysed by glyceronephosphate O-acyltransferase: gnpat (123990747), gnpat2 (123995585).
- 1-Acyl-sn-glycerol 3-phosphate => Phosphatidate. Phosphatidate + CoA <=> 1-Acyl-sn-glycerol 3-phosphate + Acyl-CoA (R02241, EC 2.3.1.51). Catalysed by lysophosphatidate acyltransferase: 124006936, 124049156; lysocardiolipin and lysophospholipid acyltransferase: lclat1 (124001505); lysophospholipid acyltransferase 1/2: 123990606, mboat2b (123994867), 124001307, 124022045, mboat2a (124046299); lysophosphatidic acid acyltransferase / lysophosphatidylinositol acyltransferase: 124008142, 124010965, 124035122, 124038651, 124040325, 124043917; lysophosphatidiate acyltransferase: 124038415, 124040361.
- sn-Glycerol 3-phosphate <=> Glycerone phosphate. sn-Glycerol 3-phosphate + FAD <=> Glycerone phosphate + FADH2 (R00848, EC 1.1.5.3). Catalysed by glycerol-3-phosphate dehydrogenase: 124019665, 124042132.
- sn-Glycerol 3-phosphate => 1-Acyl-sn-glycerol 3-phosphate. sn-Glycerol 3-phosphate + Acyl-CoA <=> 1-Acyl-sn-glycerol 3-phosphate + CoA (R00851, EC 2.3.1.15). Catalysed by glycerol-3-phosphate O-acyltransferase 1/2: gpat2 (124035242), gpam (124048423); glycerol-3-phosphate O-acyltransferase 3/4: 123999567, 124000128, 124034108, 124034318, 124036302, agpat9l (124036532), gpat3 (124048740).
- CDP-glycerol => sn-Glycerol 3-phosphate. CDP-glycerol + H2O <=> CMP + sn-Glycerol 3-phosphate (R00855, EC 3.6.1.16). Catalysed by manganese-dependent ADP-ribose/CDP-alcohol diphosphatase: adprm (124040121).
- Phosphatidylcholine => Phosphatidylserine. Phosphatidylcholine + L-Serine <=> Phosphatidylserine + Choline (R07377). Catalysed by phosphatidylserine synthase 1: ptdss1b (124012156), ptdss1a (124021908), 124039813.
- Phosphatidylserine => 2-Acyl-sn-glycero-3-phosphoserine. Phosphatidylserine + H2O <=> 2-Acyl-sn-glycero-3-phosphoserine + Fatty acid (R04034, EC 3.1.1.111, 3.1.1.32). Catalysed by phosphatidylserine sn-1 acylhydrolase: 124044098, 124046082; HRAS-like suppressor 3: 123993612, 123993613, 123994157, plaat1l, 124006746, 124010538, 124046756.
- 2-Acyl-sn-glycero-3-phosphocholine => sn-Glycero-3-phosphocholine. 2-Acyl-sn-glycero-3-phosphocholine + H2O <=> sn-Glycero-3-phosphocholine + Fatty acid (R02747, EC 3.1.1.5). Catalysed by lysophospholipase II: 124012137, 124043604; phospholipase B1, membrane-associated: 123990933, si:dkey-177p2.18, 123995346, 124019750; lysophospholipid hydrolase: 124004312, 124007545, 124016365, 124034125, 124036522.
- Phosphatidylethanolamine => Phosphatidate. Phosphatidylethanolamine + H2O <=> Ethanolamine + Phosphatidate (R02051, EC 3.1.4.4). Catalysed by phospholipase D1/2: 123991271, 123999306, 124009812, 124010516; phospholipase D3/4: 123993019, 124001823, 124005800, 124046408.
- Phosphatidylethanolamine => Ethanolamine phosphate + 1,2-Diacyl-sn-glycerol. Phosphatidylethanolamine + H2O <=> 1,2-Diacyl-sn-glycerol + Ethanolamine phosphate (R02052, EC 3.1.4.62). Catalysed by sphingomyelin synthase / ceramide phosphoethanolamine synthase / phosphatidylethanolamine phospholipase C: 124001179, 124002283, 124008554, 124040039, 124041255, 124048154; ceramide phosphoethanolamine synthase / phosphatidylethanolamine phospholipase C: 124038492, 124040421, 124048023.
- Ethanolamine phosphate => Acetaldehyde. Ethanolamine phosphate + H2O <=> Acetaldehyde + Ammonia + Orthophosphate (R00748, EC 4.2.3.2). Catalysed by ethanolamine-phosphate phospho-lyase: etnppl (124008245).
- Ethanolamine phosphate => N-Methylethanolamine phosphate. S-Adenosyl-L-methionine + Ethanolamine phosphate <=> S-Adenosyl-L-homocysteine + N-Methylethanolamine phosphate (R02037, EC 2.1.1.103). Catalysed by phosphoethanolamine N-methyltransferase: 123993748, 124010355.
- N-Methylethanolamine phosphate => Phosphodimethylethanolamine. S-Adenosyl-L-methionine + N-Methylethanolamine phosphate <=> S-Adenosyl-L-homocysteine + Phosphodimethylethanolamine (R06868, EC 2.1.1.103). Catalysed by phosphoethanolamine N-methyltransferase: 123993748, 124010355.
- Phosphodimethylethanolamine => Choline phosphate. S-Adenosyl-L-methionine + Phosphodimethylethanolamine <=> S-Adenosyl-L-homocysteine + Choline phosphate (R06869, EC 2.1.1.103). Catalysed by phosphoethanolamine N-methyltransferase: 123993748, 124010355.
- Ethanolamine phosphate => Ethanolamine. Ethanolamine phosphate + H2O <=> Ethanolamine + Orthophosphate (R06870, EC 3.1.3.75). Catalysed by phosphoethanolamine/phosphocholine phosphatase: 124000605, 124016138, 124048412.
- Phosphatidylethanolamine => 1-Acyl-sn-glycero-3-phosphoethanolamine. Phosphatidylethanolamine + H2O <=> 1-Acyl-sn-glycero-3-phosphoethanolamine + Fatty acid (R02053, EC 3.1.1.4). Catalysed by secretory phospholipase A2: proca1, 123998599, pla2g3, 124003358, 124005993, 124013097, 124015103, 124015909, 124019902, 124019906, 124025128, 124025155, 124033305, 124034403, 124034404, 124036203, pla2g12b; phospholipase B1, membrane-associated: 123990933, si:dkey-177p2.18, 123995346, 124019750; cytosolic phospholipase A2: pla2g4ab, 124007742, 124008098, 124008100, 124037999, pla2g4f.1, 124040975, 124041303; calcium-independent phospholipase A2: 124002695; HRAS-like suppressor 3: 123993612, 123993613, 123994157, plaat1l, 124006746, 124010538, 124046756.
- 1-Acyl-sn-glycero-3-phosphoethanolamine => sn-Glycero-3-phosphoethanolamine. 1-Acyl-sn-glycero-3-phosphoethanolamine + H2O <=> Fatty acid + sn-Glycero-3-phosphoethanolamine (R03416, EC 3.1.1.5). Catalysed by lysophospholipase I: 124039775; phospholipase B1, membrane-associated: 123990933, si:dkey-177p2.18, 123995346, 124019750; lysophospholipid hydrolase: 124004312, 124007545, 124016365, 124034125, 124036522.
- sn-Glycero-3-phosphoethanolamine => Ethanolamine + sn-Glycerol 3-phosphate. sn-Glycero-3-phosphoethanolamine + H2O <=> Ethanolamine + sn-Glycerol 3-phosphate (R01470, EC 3.1.4.2). Catalysed by glycerophosphocholine phosphodiesterase GPCPD1: 123991001, 123995276.
- 1-Acyl-sn-glycero-3-phosphoethanolamine => Phosphatidylethanolamine. Phosphatidylethanolamine + CoA <=> 1-Acyl-sn-glycero-3-phosphoethanolamine + Acyl-CoA (R04480, EC 2.3.1.23). Catalysed by lysophospholipid acyltransferase: 124007786, 124014101; lysophospholipid acyltransferase 5: 123997564, 124006388; lysophospholipid acyltransferase 1/2: 123990606, mboat2b, 124001307, 124022045, mboat2a.
- Phosphatidylethanolamine => 2-Acyl-sn-glycero-3-phosphoethanolamine. Phosphatidylethanolamine + H2O <=> 2-Acyl-sn-glycero-3-phosphoethanolamine + Fatty acid (R02054, EC 3.1.1.32). Catalysed by HRAS-like suppressor 3: 123993612, 123993613, 123994157, plaat1l, 124006746, 124010538, 124046756.
- 2-Acyl-sn-glycero-3-phosphoethanolamine => sn-Glycero-3-phosphoethanolamine. 2-Acyl-sn-glycero-3-phosphoethanolamine + H2O <=> Fatty acid + sn-Glycero-3-phosphoethanolamine (R03417, EC 3.1.1.5). Catalysed by lysophospholipase II: 124012137, 124043604; phospholipase B1, membrane-associated: 123990933, si:dkey-177p2.18, 123995346, 124019750; lysophospholipid hydrolase: 124004312, 124007545, 124016365, 124034125, 124036522.
- Phosphatidylethanolamine => Phosphatidylserine. Phosphatidylethanolamine + L-Serine <=> Phosphatidylserine + Ethanolamine (R07376, EC 2.7.8.29). Catalysed by phosphatidylserine synthase 2: ptdss2 (124040706).
- CDP-diacylglycerol => Phosphatidylglycerophosphate. CDP-diacylglycerol + sn-Glycerol 3-phosphate <=> CMP + Phosphatidylglycerophosphate (R01801, EC 2.7.8.5). Catalysed by CDP-diacylglycerol---glycerol-3-phosphate 3-phosphatidyltransferase: 124038439, 124040387.
- CDP-diacylglycerol + Phosphatidylglycerol => Cardiolipin. Phosphatidylglycerol + CDP-diacylglycerol <=> Cardiolipin + CMP (R02030, EC 2.7.8.41). Catalysed by cardiolipin synthase (CMP-forming): 124001504.
- Monolysocardiolipin => Cardiolipin. Acyl-CoA + Monolysocardiolipin <=> CoA + Cardiolipin (R09037, EC 2.3.1.-). Catalysed by monolysocardiolipin acyltransferase: tafazzin (124032442); lysocardiolipin and lysophospholipid acyltransferase: lclat1.
- CDP-diacylglycerol => 1-Phosphatidyl-D-myo-inositol. CDP-diacylglycerol + myo-Inositol <=> CMP + 1-Phosphatidyl-D-myo-inositol (R01802, EC 2.7.8.11). Catalysed by CDP-diacylglycerol--inositol 3-phosphatidyltransferase: cdipt (124000259).
- 1-Acylglycerophosphoinositol => 1-Phosphatidyl-D-myo-inositol. Acyl-CoA + 1-Acylglycerophosphoinositol <=> CoA + 1-Phosphatidyl-D-myo-inositol (R09034, EC 2.3.1.-). Catalysed by lysocardiolipin and lysophospholipid acyltransferase: lclat1; lysophospholipid acyltransferase 7: mboat7 (124005632); lysophosphatidic acid acyltransferase / lysophosphatidylinositol acyltransferase: 124008142, 124010965, 124035122, 124038651, 124040325, 124043917.
- 1-Acyl-sn-glycero-3-phosphoserine => Phosphatidylserine. Acyl-CoA + 1-Acyl-sn-glycero-3-phosphoserine <=> CoA + Phosphatidylserine (R09035, EC 2.3.1.-). Catalysed by lysophospholipid acyltransferase: 124007786, 124014101; lysophospholipid acyltransferase 5: 123997564, 124006388; lysophospholipid acyltransferase 1/2: 123990606, mboat2b, 124001307, 124022045, mboat2a.
- 1-Acyl-sn-glycero-3-phosphoglycerol => Phosphatidylglycerol. Acyl-CoA + 1-Acyl-sn-glycero-3-phosphoglycerol <=> CoA + Phosphatidylglycerol (R09036, EC 2.3.1.-). Catalysed by lysophosphatidylcholine acyltransferase / lyso-PAF acetyltransferase: lpcat1, 124027692, 124033573, 124035550, 124043326; lysophospholipid acyltransferase: 124007786, 124014101; lysocardiolipin and lysophospholipid acyltransferase: lclat1; lysophosphatidylglycerol acyltransferase 1: lpgat1 (123990580), 123994851.

[Compounds on the reference map, across all species]
Acyl-CoA; L-Serine; Acetaldehyde; sn-Glycerol 3-phosphate; Glycerone phosphate; Choline; Phosphatidylcholine; Ethanolamine; CDP-diacylglycerol; CDP-choline; Phosphatidylglycerol; Ethanolamine phosphate; Phosphatidylethanolamine; Phosphatidate; CDP-glycerol; CDP-ethanolamine; Choline phosphate; sn-Glycerol 1-phosphate; 1,2-Diacyl-sn-glycerol; sn-Glycero-3-phosphocholine; 1-Acyl-sn-glycerol 3-phosphate; 1-Phosphatidyl-D-myo-inositol; N-Methylethanolamine phosphate; sn-Glycero-3-phosphoethanolamine; Phosphatidyl-N-methylethanolamine; Acetylcholine; Phosphatidylserine; Acylglycerone phosphate; 1-Acylglycerophosphoinositol; L-Serine-phosphoethanolamine; Phosphatidylglycerophosphate; 2-Acyl-sn-glycerol 3-phosphate; 1-Acyl-sn-glycero-3-phosphocholine; 2-Acyl-sn-glycero-3-phosphocholine; Phosphatidyl-N-dimethylethanolamine; 1-Acyl-sn-glycero-3-phosphoethanolamine; 3-(O-Geranylgeranyl)-sn-glycerol 1-phosphate; 2,3-Bis-(O-geranylgeranyl)-sn-glycerol 1-phosphate; 2-Acyl-sn-glycero-3-phosphoethanolamine; 2-Acyl-sn-glycero-3-phosphoserine; Aminoacyl-phosphatidylglycerol; Cardiolipin; Triethanolamine; Diethanolamine; Phosphodimethylethanolamine; CDP-2,3-bis-(O-geranylgeranyl)-sn-glycerol; 1-Acyl-sn-glycero-3-phosphoserine; 1-Acyl-sn-glycero-3-phosphoglycerol; Monolysocardiolipin; Diacylglycerylhomoserine; Diacylglyceryl-N,N,N-trimethylhomoserine; 2,3-Bis-(O-geranylgeranyl)-sn-glycero-1-phospho-L-serine; 2,3-Bis-(O-phytanyl)-sn-glycerol 1-phosphate; Heptaprenylglyceryl phosphate; Heptaprenylglycerol; Diacetylheptaprenylglycerol

[Modules complete in this genome]
- Phosphatidylcholine (PC) biosynthesis, choline => PC (M00090)
- Phosphatidylcholine (PC) biosynthesis, PE => PC (M00091)
- Phosphatidylethanolamine (PE) biosynthesis, ethanolamine => PE (M00092)

[Related pathways]
- Glycolysis / Gluconeogenesis; Glycine, serine and threonine metabolism; Glycerolipid metabolism; Inositol phosphate metabolism; Glycosylphosphatidylinositol (GPI)-anchor biosynthesis; Ether lipid metabolism; Pyruvate metabolism
